Methionine Metabolism in Desulfovibrio bastinii DSM 16055
Subsystem of EMBL GEMs Desulfovibrio bastinii DSM 16055, a genome-scale metabolic model of Desulfovibrio bastinii DSM 16055. It holds 15 reactions and 10 genes.
The model file names no subsystems; reactions are grouped by the subsystem or pathway that their identifiers have in BiGG, VMH, KEGG or MetaCyc, so a group may be only a fragment of its pathway.

1. Homoserine O-succinyltransferase (HSST), EC 2.3.1.46
   L-Homoserine + Succinyl-CoA => CoA + O-Succinyl-L-homoserine  (cytosol)

2. O-succinylhomoserine lyase (L-cysteine) (SHSL1), EC 2.5.1.48
   L-Cysteine + O-Succinyl-L-homoserine => L-Cystathionine + H+ + Succinate  (cytosol)
   Genes: WP_027178852.1

3. Cystathionine g lyase (CYSTGL), EC 4.4.1.1
   L-Cystathionine + H2O => 2-Oxobutanoate + L-Cysteine + Ammonium  (cytosol)
   Genes: WP_027178852.1

4. Cystathionine b-lyase (CYSTL), EC 4.4.1.8
   L-Cystathionine + H2O => L-Homocysteine + Ammonium + Pyruvate  (cytosol)
   Genes: WP_027177483.1 or WP_027178500.1

5. Adenosylhomocysteinase (AHCi), EC 3.3.1.1
   S-Adenosyl-L-homocysteine + H2O <=> Adenosine + L-Homocysteine  (cytosol)
   Genes: WP_027177579.1

6. Cystathionine beta synthase (CYSTS), EC 4.2.1.22
   L-Homocysteine + L-Serine => L-Cystathionine + H2O  (cytosol)
   Genes: WP_027180092.1

7. Methionine synthase (METS), EC 2.1.1.13
   5-Methyltetrahydrofolate + L-Homocysteine => H+ + L-Methionine + 5,6,7,8-Tetrahydrofolate  (cytosol)
   Genes: WP_027178998.1 or WP_027180236.1 or WP_034633024.1

8. Methionine adenosyltransferase (METAT), EC 2.5.1.6
   ATP + H2O + L-Methionine => S-Adenosyl-L-methionine + Phosphate + Diphosphate  (cytosol)
   Genes: WP_027180060.1

9. Cytosine 5 methyltransferase (CYTOM), EC 2.1.1.37
   S-Adenosyl-L-methionine + Cytosine <=> S-Adenosyl-L-homocysteine + H+ + 5-Methylcytosine  (cytosol)

10. S-adenosylhomocysteine nucleosidase (AHCYSNS), EC 3.2.2.9
   S-Adenosyl-L-homocysteine + H2O => Adenine + S-Ribosyl-L-homocysteine  (cytosol)
   Genes: WP_027179078.1

11. S-ribosylhomocysteine cleavage enzyme (RHCCE), EC 4.4.1.21
   S-Ribosyl-L-homocysteine => 4,5-dihydroxy-2,3-pentanedione + L-Homocysteine  (cytosol)

12. 4,5-dihydroxy-2,3-pentanedione cyclization (spontaneous) (DHPTDCs)
   4,5-dihydroxy-2,3-pentanedione => H2O + 4-hydroxy-5-methyl-3(2H)-furanone  (cytosol)
   Genes: none (spontaneous)

13. METS (METS_1), EC 2.1.1.13
   5-Methyltetrahydrofolate + L-Homocysteine => L-Methionine + 5,6,7,8-Tetrahydrofolate  (cytosol)
   Genes: WP_027180236.1 or WP_034633024.1

14. O-succinylhomoserine lyase (H2S) (SHSL2r), EC 2.5.1.48
   Hydrogen sulfide + O-Succinyl-L-homoserine => H+ + L-Homocysteine + Succinate  (cytosol)
   Genes: WP_027178852.1

15. O succinylhomoserine lyase  elimination   reversible (SHSL4r), EC 4.2.99.9
   H2O + O-Succinyl-L-homoserine => 2-Oxobutanoate + H+ + Ammonium + Succinate  (cytosol)
   Genes: WP_027178852.1